Prephenate biosynthesis in Paenibacillus dendritiformis C454

Class: Metabolic intermediate biosynthesis. Proteins placed by automatic annotation (unreviewed entries).

Sub-pathway: prephenate from chorismate
Step 1 of 1: chorismate mutase (EC 5.4.99.5). Genes: PDENDC454_21954 (H3SLE5)
  chorismate = prephenate [RHEA:13897]
